# Ether lipid metabolism - Moniliophthora roreri
KEGG pathway mrr00565
Organism: Moniliophthora roreri (Eukaryotes > Fungi > Basidiomycetes > Agaricomycetes)
Derived from the reference map by orthology, which does not show that the pathway is active here.
Class: Metabolism > Lipid metabolism

[Reactions]
  O-1-Alk-1-enyl-2-acyl-sn-glycero-3-phosphoethanolamine <=> 1-Alkenyl-2-acylglycerol. O-1-Alk-1-enyl-2-acyl-sn-glycero-3-phosphoethanolamine + CMP <=> 1-Alkenyl-2-acylglycerol + CDP-ethanolamine (R07384, EC 2.7.8.1). Catalysed by ethanolaminephosphotransferase: Moror_4581.
  O-1-Alk-1-enyl-2-acyl-sn-glycero-3-phosphoethanolamine => 2-Acyl-1-(1-alkenyl)-sn-glycero-3-phosphate. O-1-Alk-1-enyl-2-acyl-sn-glycero-3-phosphoethanolamine + H2O <=> 2-Acyl-1-(1-alkenyl)-sn-glycero-3-phosphate + Ethanolamine (R07385, EC 3.1.4.4). Catalysed by phospholipase D1/2: Moror_2001, Moror_5170.
  2-Acetyl-1-alkyl-sn-glycero-3-phosphocholine => 1-Organyl-2-lyso-sn-glycero-3-phosphocholine. 2-Acetyl-1-alkyl-sn-glycero-3-phosphocholine + H2O <=> 1-Organyl-2-lyso-sn-glycero-3-phosphocholine + Acetate (R04452, EC 3.1.1.47). Catalysed by platelet-activating factor acetylhydrolase: Moror_8083; platelet-activating factor acetylhydrolase IB subunit alpha: Moror_17801.
  1-Organyl-2-lyso-sn-glycero-3-phosphocholine => 2-Acetyl-1-alkyl-sn-glycero-3-phosphocholine. Acetyl-CoA + 1-Organyl-2-lyso-sn-glycero-3-phosphocholine <=> CoA + 2-Acetyl-1-alkyl-sn-glycero-3-phosphocholine (R03437, EC 2.3.1.67). Catalysed by lysophospholipid acyltransferase: Moror_1604.
  1-Alkyl-2-acylglycerol => 1-Alkyl-2-acylglycerophosphoethanolamine. CDP-ethanolamine + 1-Alkyl-2-acylglycerol <=> CMP + 1-Alkyl-2-acylglycerophosphoethanolamine (R06364, EC 2.7.8.1). Catalysed by ethanolaminephosphotransferase: Moror_4581.
  O-Alkylglycerone phosphate => 1-Alkyl-sn-glycero-3-phosphate. 1-Alkyl-sn-glycero-3-phosphate + NADP+ <=> O-Alkylglycerone phosphate + NADPH + H+ (R04360, EC 1.1.1.101). Catalysed by 1-acylglycerone phosphate reductase: Moror_2374.
